Brucella abortus MC

Carbohydrate-active enzymes of this genome, by CAZy family (locus or protein name [GenBank protein]).
Taxonomy ID: 235
Lineage: cellular organisms; Bacteria; Pseudomonadati; Pseudomonadota; Alphaproteobacteria; Hyphomicrobiales; Brucellaceae; Brucella/Ochrobactrum group; Brucella; Brucella melitensis group
Glycoside Hydrolases (GH) in 21 proteins; GlycosylTransferases (GT) in 27 proteins; Carbohydrate Esterases (CE) in 3 proteins; Carbohydrate-Binding Modules (CBM) in 2 proteins

GH3 (1): CJP70_00505 [ASU73954.1]
GH23 (4): CJP70_07635 [ASU75189.1]; CJP70_01675 [ASU74162.1]; CJP70_07280 [ASU75130.1]; CJP70_04625 [ASU74672.1]
GH25 (2): CJP70_07300 [ASU75134.1]; CJP70_14530 [ASU76523.1]
GH26 (1): CJP70_14235 [ASU76472.1]
GH73 (1): CJP70_03655 [ASU74509.1]
GH102 (1): CJP70_10385 [ASU75655.1]
GH103 (4): CJP70_16330 [ASU76833.1]; CJP70_09150 [ASU75444.1]; CJP70_07305 [ASU75135.1]; CJP70_04810 [ASU74708.1]
GH108 (2): CJP70_05010 [ASU74742.1]; CJP70_00625 [ASU73976.1]
GHnc (3): CJP70_16335 [ASU76834.1]; CJP70_06130 [ASU74926.1]; CJP70_11245 [ASU75969.1]
GT2 (5): CJP70_16015 [ASU76777.1]; CJP70_16160 [ASU76803.1]; CJP70_03350 [ASU74456.1]; CJP70_14250 [ASU76475.1]; CJP70_00230 [ASU73906.1]
GT4 (5): CJP70_02220 [ASU74258.1]; CJP70_00985 (fragment) [ASU74044.1]; CJP70_05000 [ASU74740.1]; CJP70_07585 [ASU75181.1]; CJP70_02175 [ASU74251.1]
GT19 (1): CJP70_05870 [ASU74882.1]
GT25 (2): CJP70_08090 [ASU75271.1]; CJP70_03230 [ASU74434.1]
GT25+GT121 (1): CJP70_01795 [ASU74182.1]
GT26 (1): CJP70_16170 (fragment) [ASU76805.1]
GT28 (1): CJP70_07225 (MurG) [ASU75121.1]
GT30 (1): CJP70_15635 [ASU76712.1]
GT32 (1): CJP70_05695 (fragment) [ASU74849.1]
GT51 (4): CJP70_04365 [ASU74630.1]; CJP70_08920 [ASU75408.1]; CJP70_01950 [ASU74211.1]; CJP70_00320 [ASU73923.1]
GT84+GH189+GH94 (1): CJP70_04395 [ASU74635.1]
GT119 (1): CJP70_07230 (FtsW) [ASU75122.1]
GTnc (2): CJP70_02910 (fragment) [ASU74376.1]; CJP70_04995 [ASU74739.1]
CE4 (1): CJP70_03100 [ASU74412.1]
CE9 (1): CJP70_12425 (NagA) [ASU76181.1]
CE11 (1): CJP70_07190 [ASU75114.1]
CBM50 (2): CJP70_00455 [ASU73945.1]; CJP70_02660 [ASU74333.1]